MapMan bin: Protein biosynthesis > translation elongation > eEF2 mRNA-translocation factor activity > regulatory eEF2 diphthamide-modification > diphthamide biosynthesis chaperone (DPH3)
Species: Oropetium thomaeum
Database: MapMan bin assignment (PLAZA 5.0)
Identifier: 17.5.2.2.3
Parent bin: Protein biosynthesis > translation elongation > eEF2 mRNA-translocation factor activity > regulatory eEF2 diphthamide-modification

Genes assigned to this bin (2):
- Ot_Chr4_g07800
- Ot_Chr4_g08339
